7-cyano-7-deazaguanine biosynthesis in Stenotrophomonas ginsengisoli

Class: Purine metabolism. Proteins placed by automatic annotation (unreviewed entries).

Member: 6-carboxytetrahydropterin synthase (EC 4.1.2.50). Genes: ABB30_00815 (A0A0R0DAT4)
  7,8-dihydroneopterin 3'-triphosphate + H2O = 6-carboxy-5,6,7,8-tetrahydropterin + triphosphate + acetaldehyde + 2 H(+) [RHEA:27966]
Member: 7-carboxy-7-deazaguanine synthase (EC 4.3.99.3). Genes: queE (ABB30_01095, A0A0R0DC19)
  6-carboxy-5,6,7,8-tetrahydropterin + H(+) = 7-carboxy-7-carbaguanine + NH4(+) [RHEA:27974]
Member: 7-cyano-7-deazaguanine synthase (EC 6.3.4.20). Genes: queC (ABB30_01100, A0A0R0DAN0)
  7-carboxy-7-carbaguanine + NH4(+) + 2 ATP = 7-cyano-7-carbaguanine + 2 AMP + 2 diphosphate + 2 H(+) [RHEA:27982]
